Organism: Bipolaricaulis sanaerobius (SeqCode). Proteins placed by automatic annotation (unreviewed entries).

Sub-pathway: dimethylallyl diphosphate from (2E)-4-hydroxy-3-methylbutenyl diphosphate
Step 1 of 1: 4-hydroxy-3-methylbut-2-enyl diphosphate reductase (EC 1.17.7.4). Genes: ispH (BARAN1_1142, A0A2X3MMI1)
  isopentenyl diphosphate + 2 oxidized [2Fe-2S]-[ferredoxin] + H2O = (2E)-4-hydroxy-3-methylbut-2-enyl diphosphate + 2 reduced [2Fe-2S]-[ferredoxin] + 2 H(+) [RHEA:24488]
  dimethylallyl diphosphate + 2 oxidized [2Fe-2S]-[ferredoxin] + H2O = (2E)-4-hydroxy-3-methylbut-2-enyl diphosphate + 2 reduced [2Fe-2S]-[ferredoxin] + 2 H(+) [RHEA:24825]

Pathway: dimethylallyl diphosphate biosynthesis (isoprenoid biosynthesis) in Bipolaricaulis sanaerobius (SeqCode).
